Histidine metabolism in Klebsiella oxytoca CAV1374
Subsystem of AGORA2 Klebsiella oxytoca CAV1374, a genome-scale metabolic model of Klebsiella oxytoca CAV1374, version 2.01. It holds 16 reactions and 18 genes.
Reactions are grouped by the subsystem they have in other AGORA2 strains.

- ATP + 5-Phospho-alpha-D-ribose 1-diphosphate → Diphosphate + 1-(5-Phosphoribosyl)-ATP in the cytoplasm. ATP phosphoribosyltransferase (EC 2.4.2.17), encoded by Klebsiella_oxytoca_CAV1374__.RAST.CDS.2404. MetaNetX MNXR68424.
- H2O + 1-(5-Phosphoribosyl)-ATP → H+ + Diphosphate + 1-(5-Phosphoribosyl)-AMP in the cytoplasm. phosphoribosyl-ATP pyrophosphatase (EC 3.6.1.31), encoded by Klebsiella_oxytoca_CAV1374__.RAST.CDS.2397 and Klebsiella_oxytoca_CAV1374__.RAST.CDS.2397. MetaNetX MNXR4426.
- H2O + 1-(5-Phosphoribosyl)-AMP → 1-(5-Phosphoribosyl)-5-[(5-phosphoribosylamino)methylideneamino]imidazole-4-carboxamide in the cytoplasm. phosphoribosyl-AMP cyclohydrolase (EC 3.5.4.19), encoded by Klebsiella_oxytoca_CAV1374__.RAST.CDS.2397 and Klebsiella_oxytoca_CAV1374__.RAST.CDS.2397. MetaNetX MNXR4424.
- 1-(5-Phosphoribosyl)-5-[(5-phosphoribosylamino)methylideneamino]imidazole-4-carboxamide ⇌ 5-[(5-phospho-1-deoxyribulos-1-ylamino)methylideneamino]-1-(5-phosphoribosyl)imidazole-4-carboxamide in the cytoplasm. 1-(5-phosphoribosyl)-5-[(5-phosphoribosylamino)methylideneamino)imidazole-4-carboxamide isomerase (EC 5.3.1.16), encoded by Klebsiella_oxytoca_CAV1374__.RAST.CDS.2399. MetaNetX MNXR4439.
- L-glutamine + 5-[(5-phospho-1-deoxyribulos-1-ylamino)methylideneamino]-1-(5-phosphoribosyl)imidazole-4-carboxamide → 5-Amino-1-(5-Phospho-D-ribosyl)imidazole-4-carboxamide + D-erythro-1-(Imidazol-4-yl)glycerol 3-phosphate + L-glutamate + H+ in the cytoplasm. Imidazole-glycerol-3-phosphate synthase (EC 2.4.2.-), encoded by Klebsiella_oxytoca_CAV1374__.RAST.CDS.2400 and Klebsiella_oxytoca_CAV1374__.RAST.CDS.2398. MetaNetX MNXR31741.
- D-erythro-1-(Imidazol-4-yl)glycerol 3-phosphate → H2O + 3-(Imidazol-4-yl)-2-oxopropyl phosphate in the cytoplasm. imidazoleglycerol-phosphate dehydratase (EC 4.2.1.19), encoded by Klebsiella_oxytoca_CAV1374__.RAST.CDS.2401. MetaNetX MNXR3090.
- 2-Oxoglutarate + L-Histidinol phosphate ⇌ L-glutamate + 3-(Imidazol-4-yl)-2-oxopropyl phosphate in the cytoplasm. Histidinol-phosphate aminotransferase (EC 2.6.1.9), encoded by Klebsiella_oxytoca_CAV1374__.RAST.CDS.2402 and unknown gene. MetaNetX MNXR31722.
- H2O + N-Formyl-L-glutamate ⇌ Formate + L-glutamate in the cytoplasm. Nforglu[c] amidohydrolase (EC 3.5.1.68), encoded by Klebsiella_oxytoca_CAV1374__.RAST.CDS.5315. MetaNetX MNXR31971.
- H2O + L-Histidinol phosphate → L-Histidinol + phosphate in the cytoplasm. histidinol-phosphatase (EC 3.1.3.15), encoded by Klebsiella_oxytoca_CAV1374__.RAST.CDS.2401. MetaNetX MNXR2969.
- L-Histidinol + NAD+ ⇌ H+ + L-Histidinal + NADH in the cytoplasm. L-histidinol:NAD+ oxidoreductase, encoded by Klebsiella_oxytoca_CAV1374__.RAST.CDS.2403. MetaNetX MNXR58251.
- H2O + L-Histidinal + NAD+ → 2 H+ + L-histidine + NADH in the cytoplasm. L-histidinal:NAD+ oxidoreductase, encoded by Klebsiella_oxytoca_CAV1374__.RAST.CDS.2403. MetaNetX MNXR59227.
- L-histidine → Ammonium + Urocanate in the cytoplasm. Histidase (EC 4.3.1.3), encoded by Klebsiella_oxytoca_CAV1374__.RAST.CDS.4645 or Klebsiella_oxytoca_CAV1374__.RAST.CDS.5323. MetaNetX MNXR83116.
- H2O + Urocanate → 4-Imidazolone-5-propanoate in the cytoplasm. Urocanase (EC 4.2.1.49), encoded by Klebsiella_oxytoca_CAV1374__.RAST.CDS.5318 or Klebsiella_oxytoca_CAV1374__.RAST.CDS.4646. KEGG R02914; MetaNetX MNXR105150.
- 4-Imidazolone-5-propanoate + H2O → N-Formimidoyl-L-glutamate + H+ in the cytoplasm. Imidazolonepropionase (EC 3.5.2.7), encoded by Klebsiella_oxytoca_CAV1374__.RAST.CDS.4648 or Klebsiella_oxytoca_CAV1374__.RAST.CDS.5316. Rhea 23663; KEGG R02288; MetaNetX MNXR100896.
- N-Formimidoyl-L-glutamate + H2O + H+ ⇌ N-Formyl-L-glutamate + Ammonium in the cytoplasm. N-Formimino-L-glutamate iminohydrolase (EC 3.5.3.8), encoded by Klebsiella_oxytoca_CAV1374__.RAST.CDS.5326. MetaNetX MNXR93753.
- H2O + imidazole-4-acetaldehyde + NAD+ → 2 H+ + imidazol-4-ylacetate + NADH in the cytoplasm. Imidazole Acetaldeyde Dehydrogenase (EC 1.2.1.3), encoded by Klebsiella_oxytoca_CAV1374__.RAST.CDS.1717 or Klebsiella_oxytoca_CAV1374__.RAST.CDS.1278. Rhea 31062; KEGG R04065; MetaNetX MNXR95745.

Genes: Klebsiella_oxytoca_CAV1374__.RAST.CDS.2404, Klebsiella_oxytoca_CAV1374__.RAST.CDS.4645, Klebsiella_oxytoca_CAV1374__.RAST.CDS.5323, Klebsiella_oxytoca_CAV1374__.RAST.CDS.2403, Klebsiella_oxytoca_CAV1374__.RAST.CDS.2401, Klebsiella_oxytoca_CAV1374__.RAST.CDS.2402, Klebsiella_oxytoca_CAV1374__.RAST.CDS.2400, Klebsiella_oxytoca_CAV1374__.RAST.CDS.2398, Klebsiella_oxytoca_CAV1374__.RAST.CDS.1717, Klebsiella_oxytoca_CAV1374__.RAST.CDS.1278, Klebsiella_oxytoca_CAV1374__.RAST.CDS.4648, Klebsiella_oxytoca_CAV1374__.RAST.CDS.5316, Klebsiella_oxytoca_CAV1374__.RAST.CDS.5326, Klebsiella_oxytoca_CAV1374__.RAST.CDS.5315, Klebsiella_oxytoca_CAV1374__.RAST.CDS.2397, Klebsiella_oxytoca_CAV1374__.RAST.CDS.2399, Klebsiella_oxytoca_CAV1374__.RAST.CDS.5318, Klebsiella_oxytoca_CAV1374__.RAST.CDS.4646